Organism: Sandarakinorhabdus cyanobacteriorum. Proteins placed by automatic annotation (unreviewed entries).

Sub-pathway: (S)-tetrahydrodipicolinate from L-aspartate
Step 1 of 4: aspartate kinase (EC 2.7.2.4). Genes: CHU93_13190 (A0A255Y966)
  L-aspartate + ATP = 4-phospho-L-aspartate + ADP [RHEA:23776]
Step 2 of 4: aspartate-semialdehyde dehydrogenase (EC 1.2.1.11). Genes: asd (CHU93_06150, A0A255YNR7)
  L-aspartate 4-semialdehyde + phosphate + NADP(+) = 4-phospho-L-aspartate + NADPH + H(+) [RHEA:24284]
Step 3 of 4: 4-hydroxy-tetrahydrodipicolinate synthase (EC 4.3.3.7). Genes: dapA (CHU93_10935, A0A255YDI6)
  L-aspartate 4-semialdehyde + pyruvate = (2S,4S)-4-hydroxy-2,3,4,5-tetrahydrodipicolinate + H2O + H(+) [RHEA:34171]
Step 4 of 4: 4-hydroxy-tetrahydrodipicolinate reductase (EC 1.17.1.8). Genes: dapB (CHU93_12380, A0A255Y9X4)
  (S)-2,3,4,5-tetrahydrodipicolinate + NADP(+) + H2O = (2S,4S)-4-hydroxy-2,3,4,5-tetrahydrodipicolinate + NADPH + H(+) [RHEA:35331]
  (S)-2,3,4,5-tetrahydrodipicolinate + NAD(+) + H2O = (2S,4S)-4-hydroxy-2,3,4,5-tetrahydrodipicolinate + NADH + H(+) [RHEA:35323]

Sub-pathway: LL-2,6-diaminopimelate from (S)-tetrahydrodipicolinate (succinylase route)
Step 1 of 3: 2,3,4,5-tetrahydropyridine-2,6-dicarboxylate N-succinyltransferase (EC 2.3.1.117). Genes: dapD (CHU93_03910, A0A255YS18)
  (S)-2,3,4,5-tetrahydrodipicolinate + succinyl-CoA + H2O = (S)-2-succinylamino-6-oxoheptanedioate + CoA [RHEA:17325]
Step 3 of 3: succinyl-diaminopimelate desuccinylase (EC 3.5.1.18). Genes: dapE (CHU93_11445, A0A255YEX9)
  N-succinyl-(2S,6S)-2,6-diaminopimelate + H2O = (2S,6S)-2,6-diaminopimelate + succinate [RHEA:22608]

Sub-pathway: DL-2,6-diaminopimelate from LL-2,6-diaminopimelate
Step 1 of 1: diaminopimelate epimerase (EC 5.1.1.7). Genes: dapF (CHU93_09570, A0A255YG46)
  (2S,6S)-2,6-diaminopimelate = meso-2,6-diaminopimelate [RHEA:15393]

Sub-pathway: L-lysine from DL-2,6-diaminopimelate
Step 1 of 1: diaminopimelate decarboxylase (EC 4.1.1.20). Genes: lysA (CHU93_03635, A0A255YSK6)
  meso-2,6-diaminopimelate + H(+) = L-lysine + CO2 [RHEA:15101]

Pathway: L-lysine biosynthesis via DAP pathway (amino-acid biosynthesis) in Sandarakinorhabdus cyanobacteriorum.
